A KEGG organism pathway
Organism: Crateriforma conspicua (Prokaryotes > Bacteria > Planctomycetota > Crateriforma)
Projected from a reference pathway through KEGG orthologs, so not all of it need apply to this organism.

Reactions
* L-Tyrosine <=> 3-(4-Hydroxyphenyl)pyruvate. L-Tyrosine + 2-Oxoglutarate <=> 3-(4-Hydroxyphenyl)pyruvate + L-Glutamate (R00734, EC 2.6.1.1, 2.6.1.57, 2.6.1.9). Catalysed by aspartate aminotransferase: Mal65_26450; histidinol-phosphate aminotransferase: hisC (Mal65_46690); aromatic-amino-acid transaminase: aspC (Mal65_18060).

The pathway described above: Novobiocin biosynthesis - Crateriforma conspicua
KEGG pathway ccop00401
Class: Metabolism > Biosynthesis of other secondary metabolites
